Oxidative Phosphorylation in Marinomonas mediterranea MMB 1
Subsystem of EMBL GEMs Marinomonas mediterranea MMB 1, a genome-scale metabolic model of Marinomonas mediterranea MMB 1. It holds 24 reactions and 36 genes.
The model file names no subsystems; reactions are grouped by the subsystem or pathway that their identifiers have in BiGG, VMH, KEGG or MetaCyc, so a group may be only a fragment of its pathway.

1. ATP synthase (four protons for one ATP) (periplasm), EC 3.6.3.14
   ADP [cytosol] + Phosphate [cytosol] + 4 H+ [periplasm] -> ATP [cytosol] + 3 H+ [cytosol] + H2O [cytosol]
   Genes: WP_009834415.1 and WP_013663313.1 and WP_013663314.1 and WP_013663315.1 and WP_013663316.1 and WP_013663317.1 and WP_013663318.1 and WP_013663319.1

2. Cytochrome oxidase bd (ubiquinol-8: 2 protons)
   2 H+ [cytosol] + 0.5 O2 [cytosol] + Ubiquinol-8 [cytosol] -> H2O [cytosol] + Ubiquinone-8 [cytosol] + 2 H+ [extracellular space]
   Genes: WP_013661762.1 and WP_013661763.1

3. Cytochrome oxidase bd (ubiquinol-8: 2 protons) (periplasm)
   2 H+ [cytosol] + 0.5 O2 [cytosol] + Ubiquinol-8 [cytosol] -> H2O [cytosol] + Ubiquinone-8 [cytosol] + 2 H+ [periplasm]
   Genes: (WP_013659523.1 and WP_013659524.1) or (WP_013661762.1 and WP_013661763.1)

4. Cytochrome oxidase bo3 (ubiquinol-8: 2.5 protons)
   2.5 H+ [cytosol] + 0.5 O2 [cytosol] + Ubiquinol-8 [cytosol] -> H2O [cytosol] + Ubiquinone-8 [cytosol] + 2.5 H+ [extracellular space]
   Genes: WP_013659358.1 and WP_013659359.1 and WP_013659360.1 and WP_013659361.1

5. Cytochrome oxidase bo3 (ubiquinol-8: 4 protons) (periplasm)
   4 H+ [cytosol] + 0.5 O2 [cytosol] + Ubiquinol-8 [cytosol] -> H2O [cytosol] + Ubiquinone-8 [cytosol] + 4 H+ [periplasm]
   Genes: WP_013659358.1 and WP_013659359.1 and WP_013659360.1 and WP_013659361.1

6. Glycerol-3-phosphate dehydrogenase (ubiquinone-8)
   Glycerol 3-phosphate + Ubiquinone-8 -> Dihydroxyacetone phosphate + Ubiquinol-8  (cytosol)
   Genes: WP_013659775.1

7. Glucose dehydrogenase (ubiquinone-8 as acceptor) (periplasm)
   Ubiquinone-8 [cytosol] + D-Glucose [periplasm] + H2O [periplasm] -> Ubiquinol-8 [cytosol] + D-Gluconate [periplasm] + H+ [periplasm]
   Genes: WP_013660966.1

8. D-lactate dehydrogenase
   D-Lactate + Ubiquinone-8 -> Pyruvate + Ubiquinol-8  (cytosol)
   Genes: WP_013663082.1

9. L-Lactate dehydrogenase (ubiquinone), EC 1.1.2.3
   L-Lactate + Ubiquinone-8 -> Pyruvate + Ubiquinol-8  (cytosol)
   Genes: WP_013660870.1

10. NADH dehydrogenase (ubiquinone-8 )
   H+ + NADH + Ubiquinone-8 -> NAD+ + Ubiquinol-8  (cytosol)
   Genes: WP_013661426.1

11. NADPH Quinone Reductase (Ubiquinone-8)
   H+ + NADPH + Ubiquinone-8 -> NADP+ + Ubiquinol-8  (cytosol)
   Genes: WP_013660029.1 or WP_041647900.1

12. NAD transhydrogenase, EC 1.6.1.3
   NAD+ + NADPH -> NADH + NADP+  (cytosol)
   Genes: WP_013661717.1

13. Nitrite Reductase (NADH), EC 1.7.1.4
   5 H+ + 3 NADH + Nitrite -> 2 H2O + 3 NAD+ + Ammonium  (cytosol)
   Genes: (WP_013660663.1 and WP_013662971.1) or (WP_013662970.1 and WP_013662971.1)

14. QRr
   H+ + NADPH + Ubiquinone -> NADP+ + Ubiquinol  (cytosol)
   Genes: WP_013663266.1

15. Succinate dehydrogenase (irreversible)
   Ubiquinone-8 + Succinate -> Fumarate + Ubiquinol-8  (cytosol)
   Genes: WP_013660681.1 and WP_013660682.1 and WP_013660683.1 and WP_041647812.1

16. Thioredoxin reductase (NADPH), EC 1.8.1.9
   H+ + NADPH + Oxidized thioredoxin -> NADP+ + Reduced thioredoxin  (cytosol)
   Genes: WP_013661900.1 or WP_013662872.1 or (WP_013661900.1 and WP_013662070.1)

17. Cytochrome oxidase bd (menaquinol-8: 2 protons) (periplasm)
   2 H+ [cytosol] + Menaquinol 8 [cytosol] + 0.5 O2 [cytosol] -> H2O [cytosol] + Menaquinone 8 [cytosol] + 2 H+ [periplasm]
   Genes: WP_013661762.1 and WP_013661763.1

18. L-Lactate dehydrogenase (menaquinone), EC 1.1.2.3
   L-Lactate + Menaquinone 8 -> Menaquinol 8 + Pyruvate  (cytosol)
   Genes: WP_013660870.1

19. Tetrathionate Dehydrogenase menaquinone 8  periplasm
   Menaquinol 8 [cytosol] + Tetrathionate [periplasm] -> Menaquinone 8 [cytosol] + 2 H+ [periplasm] + 2 Thiosulfate [periplasm]

20. NADH dehydrogenase (menaquinone-8 & 0 protons)
   H+ + Menaquinone 8 + NADH -> Menaquinol 8 + NAD+  (cytosol)
   Genes: WP_013661426.1 or WP_013661677.1

21. Trimethylamine N-oxide reductase (menaquinol 8) (periplasm)
   Menaquinol 8 [cytosol] + H+ [periplasm] + Trimethylamine N-oxide [periplasm] -> Menaquinone 8 [cytosol] + H2O [periplasm] + Trimethylamine [periplasm]

22. NADPH Quinone Reductase (Menaquinone-8)
   H+ + Menaquinone 8 + NADPH -> Menaquinol 8 + NADP+  (cytosol)
   Genes: WP_013661677.1

23. Dimethyl sulfoxide reductase (Demethylmenaquinol 8) (periplasm)
   2-Demethylmenaquinol 8 [cytosol] + Dimethyl sulfoxide [periplasm] -> 2-Demethylmenaquinone 8 [cytosol] + Dimethyl sulfide [periplasm] + H2O [periplasm]

24. NADH dehydrogenase (demethylmenaquinone-8 & 0 protons)
   2-Demethylmenaquinone 8 + H+ + NADH -> 2-Demethylmenaquinol 8 + NAD+  (cytosol)
   Genes: WP_013661426.1